Organism: Lotus japonicus
Source: MapMan bin assignment (MapMan store resource 543)

Genes assigned to this bin (1):
- lotjagi4g1v0415500

MapMan bin: Chromatin organisation > nucleosome remodeling > ISWI chromatin remodeling complexes > ISWI-CDD complex > component DDW
Identifier: 12.4.2.4.2
Parent bin: Chromatin organisation > nucleosome remodeling > ISWI chromatin remodeling complexes > ISWI-CDD complex
